Organism: Bordetella pertussis 18323. Proteins placed by automatic annotation (unreviewed entries).

Sub-pathway: dUMP from dCTP (dUTP route)
Step 1 of 2: dCTP deaminase (EC 3.5.4.13). Genes: dcd (BN118_3716, A0A0T7CU90)
  dCTP + H2O + H(+) = dUTP + NH4(+) [RHEA:22680]
Step 2 of 2: dUTP diphosphatase (EC 3.6.1.23). Genes: dut (BN118_1991, A0A0T7CPK8)
  dUTP + H2O = dUMP + diphosphate + H(+) [RHEA:10248]

Pathway: dUMP biosynthesis (pyrimidine metabolism) in Bordetella pertussis 18323.
